Pyruvate metabolism - Hahella aquimaris
KEGG pathway hahh00620
Organism: Hahella aquimaris (Prokaryotes > Bacteria > other Gammaproteobacteria > Hahella)
Derived from the reference map by orthology, which does not show that the pathway is active here.
Class: Metabolism > Carbohydrate metabolism

[Pyruvate oxidation, pyruvate => acetyl-CoA (module M00307, complete in this genome)]
Step 1: Pyruvate + Thiamin diphosphate => 2-(alpha-Hydroxyethyl)thiamine diphosphate. Pyruvate + Thiamin diphosphate <=> 2-(alpha-Hydroxyethyl)thiamine diphosphate + CO2 (R00014, EC 1.2.4.1). Catalysed by pyruvate dehydrogenase E1 component: aceE (O5O45_20065).
Step 2: 2-(alpha-Hydroxyethyl)thiamine diphosphate + Enzyme N6-(lipoyl)lysine <=> [Dihydrolipoyllysine-residue acetyltransferase] S-acetyldihydrolipoyllysine + Thiamin diphosphate (R03270, EC 1.2.4.1). Catalysed by pyruvate dehydrogenase E1 component: aceE.
Step 3: [Dihydrolipoyllysine-residue acetyltransferase] S-acetyldihydrolipoyllysine <=> Acetyl-CoA + Enzyme N6-(dihydrolipoyl)lysine. Acetyl-CoA + Enzyme N6-(dihydrolipoyl)lysine <=> CoA + [Dihydrolipoyllysine-residue acetyltransferase] S-acetyldihydrolipoyllysine (R02569, EC 2.3.1.12). Catalysed by pyruvate dehydrogenase E2 component (dihydrolipoyllysine-residue acetyltransferase): aceF (O5O45_20060).
* Alternative to steps 1-3: Pyruvate => Acetyl-CoA. Pyruvate + CoA + NAD+ <=> Acetyl-CoA + CO2 + NADH + H+ (R00209, EC 1.2.1.104). Catalysed by pyruvate dehydrogenase E1 component: aceE; dihydrolipoyl dehydrogenase: lpdA (O5O45_04000), lpdA (O5O45_21825), O5O45_24635; pyruvate dehydrogenase E2 component (dihydrolipoyllysine-residue acetyltransferase): aceF.
Step 4: Enzyme N6-(dihydrolipoyl)lysine <=> Enzyme N6-(lipoyl)lysine. Enzyme N6-(dihydrolipoyl)lysine + NAD+ <=> Enzyme N6-(lipoyl)lysine + NADH + H+ (R07618, EC 1.8.1.4). Catalysed by dihydrolipoyl dehydrogenase: lpdA, O5O45_24635.

[Phosphate acetyltransferase-acetate kinase pathway, acetyl-CoA => acetate (module M00579, complete in this genome)]
Step 1: Acetyl-CoA <=> Acetyl phosphate. Acetyl-CoA + Orthophosphate <=> CoA + Acetyl phosphate (R00230, EC 2.3.1.8). Catalysed by phosphate acetyltransferase: pta (O5O45_15300).
Step 2: Acetyl phosphate <=> Acetate. ATP + Acetate <=> ADP + Acetyl phosphate (R00315, EC 2.7.2.1). Catalysed by acetate kinase: O5O45_15295.

[CAM (Crassulacean acid metabolism), dark (module M00168, complete in this genome)]
Step 1: Phosphoenolpyruvate + CO2 => Oxaloacetate. Orthophosphate + Oxaloacetate <=> H2O + Phosphoenolpyruvate + CO2 (R00345, EC 4.1.1.31). Catalysed by phosphoenolpyruvate carboxylase: ppc (O5O45_17335).
Step 2: Oxaloacetate <=> (S)-Malate. (S)-Malate + NAD+ <=> Oxaloacetate + NADH + H+ (R00342, EC 1.1.1.37). Catalysed by malate dehydrogenase: O5O45_16570.

[Further reactions]
* (S)-Malate <=> Pyruvate + CO2. (S)-Malate + NADP+ <=> Pyruvate + CO2 + NADPH + H+ (R00216, EC 1.1.1.40). Catalysed by malate dehydrogenase (oxaloacetate-decarboxylating)(NADP+): O5O45_30280.
* Pyruvate <=> Phosphoenolpyruvate. ATP + Pyruvate + H2O <=> AMP + Phosphoenolpyruvate + Orthophosphate (R00199, EC 2.7.9.2). Catalysed by pyruvate, water dikinase: ppsA (O5O45_04905), O5O45_19495.
* Phosphoenolpyruvate => Pyruvate. ATP + Pyruvate <=> ADP + Phosphoenolpyruvate (R00200, EC 2.7.1.40). Catalysed by pyruvate kinase: pyk (O5O45_23565).
* Acetyl phosphate => Acetate. Acetyl phosphate + H2O <=> Acetate + Orthophosphate (R00317, EC 3.6.1.7). Catalysed by acylphosphatase: O5O45_15680.
* Acetate <=> Acetyl adenylate. ATP + Acetate <=> Diphosphate + Acetyl adenylate (R00316, EC 6.2.1.1). Catalysed by acetyl-CoA synthetase: acs (O5O45_02485), acs (O5O45_03725).
* Acetyl adenylate <=> Acetyl-CoA. Acetyl adenylate + CoA <=> AMP + Acetyl-CoA (R00236, EC 6.2.1.1). Catalysed by acetyl-CoA synthetase: acs.
* Acetyl-CoA => Acetoacetyl-CoA. 2 Acetyl-CoA <=> CoA + Acetoacetyl-CoA (R00238, EC 2.3.1.9). Catalysed by acetyl-CoA C-acetyltransferase: O5O45_01475, O5O45_16080, O5O45_19325.
* Acetyl-CoA => (S)-Malate. (S)-Malate + CoA <=> Acetyl-CoA + H2O + Glyoxylate (R00472, EC 2.3.3.9). Catalysed by malate synthase: O5O45_18015.
* Pyruvate => Oxaloacetate. ATP + Pyruvate + HCO3- <=> ADP + Orthophosphate + Oxaloacetate (R00344, EC 6.4.1.1). Catalysed by pyruvate carboxylase subunit A: O5O45_27140; pyruvate carboxylase subunit B: oadA (O5O45_27145).
* Acetyl-CoA => Malonyl-CoA. ATP + Acetyl-CoA + HCO3- <=> ADP + Orthophosphate + Malonyl-CoA (R00742, EC 6.4.1.2). Catalysed by acetyl-CoA carboxylase, biotin carboxylase subunit: accC (O5O45_30140); acetyl-CoA carboxylase carboxyl transferase subunit alpha: accA (O5O45_17120); acetyl-CoA carboxylase carboxyl transferase subunit beta: accD (O5O45_06125); acetyl-CoA carboxylase biotin carboxyl carrier protein: accB (O5O45_30145).
* Acetyl-CoA <=> Acetate. Acetyl-CoA + Propanoate <=> Acetate + Propanoyl-CoA (R00928, EC 2.8.3.1). Catalysed by propionate CoA-transferase: O5O45_14555.
* Acetyl-CoA => alpha-Isopropylmalate. alpha-Isopropylmalate + CoA <=> Acetyl-CoA + 3-Methyl-2-oxobutanoic acid + H2O (R01213, EC 2.3.3.13). Catalysed by 2-isopropylmalate synthase: O5O45_30640, leuA (O5O45_02170).
* (R)-Lactate => Pyruvate. (R)-Lactate + Acceptor <=> Pyruvate + Reduced acceptor (R00297, EC 1.1.99.6). Catalysed by D-lactate dehydrogenase: O5O45_20090.
* Oxaloacetate <=> Phosphoenolpyruvate. ATP + Oxaloacetate <=> ADP + Phosphoenolpyruvate + CO2 (R00341, EC 4.1.1.49). Catalysed by phosphoenolpyruvate carboxykinase (ATP): O5O45_23025.
* Phosphoenolpyruvate => Pyruvate. Nucleoside triphosphate + Pyruvate <=> NDP + Phosphoenolpyruvate (R02320, EC 2.7.1.40). Catalysed by pyruvate kinase: pyk.
* Oxaloacetate => Pyruvate. Oxaloacetate + 2 Sodium cation <=> Pyruvate + CO2 + 2 Sodium cation (R12212, EC 7.2.4.2). Catalysed by oxaloacetate decarboxylase (Na+ extruding) subunit alpha: oadA (O5O45_01925); oxaloacetate decarboxylase (Na+ extruding) subunit gamma: O5O45_01920; carboxybiotin decarboxylase: O5O45_01930.
* (S)-Malate <=> Fumarate. (S)-Malate <=> Fumarate + H2O (R01082, EC 4.2.1.2). Catalysed by fumarate hydratase, class I: O5O45_02825; fumarate hydratase, class II: O5O45_25275.
* (S)-Malate <=> Oxaloacetate. (S)-Malate + FAD <=> Oxaloacetate + FADH2 (R01257, EC 1.1.5.4). Catalysed by malate dehydrogenase (quinone): mqo (O5O45_07565).
* Acetaldehyde <=> Acetate. Acetaldehyde + NADP+ + H2O <=> Acetate + NADPH + H+ (R00711, EC 1.2.1.-). Catalysed by aldehyde dehydrogenase: O5O45_17160.
* Ethanol <=> Acetaldehyde. Ethanol + NAD+ <=> Acetaldehyde + NADH + H+ (R00754, EC 1.1.1.1). Catalysed by alcohol dehydrogenase: O5O45_02575; S-(hydroxymethyl)glutathione dehydrogenase / alcohol dehydrogenase: O5O45_18910.
* (R)-S-Lactoylglutathione => (R)-Lactate. (R)-S-Lactoylglutathione + H2O <=> Glutathione + (R)-Lactate (R01736, EC 3.1.2.6). Catalysed by hydroxyacylglutathione hydrolase: O5O45_31440, gloB (O5O45_06510).
* (R)-Lactaldehyde <=> Methylglyoxal. (R)-Lactaldehyde + NAD+ <=> Methylglyoxal + NADH + H+ (R02527, EC 1.1.1.79). Catalysed by glyoxylate/hydroxypyruvate reductase: O5O45_26860.
* (R)-S-Lactoylglutathione <=> Methylglyoxal. (R)-S-Lactoylglutathione <=> Glutathione + Methylglyoxal (R02530, EC 4.4.1.5). Catalysed by lactoylglutathione lyase: gloA (O5O45_04635), O5O45_13800.

[Modules complete in this genome]
* Phosphate acetyltransferase-acetate kinase pathway, acetyl-CoA => acetate (M00579)
* CAM (Crassulacean acid metabolism), dark (M00168)
* Pyruvate oxidation, pyruvate => acetyl-CoA (M00307)
